Organism: Acanthamoeba castellanii str. Neff. Proteins placed by automatic annotation (unreviewed entries).

Sub-pathway: betaine aldehyde from choline (monooxygenase route)
Step 1 of 1: choline monooxygenase (EC 1.14.15.7). Genes: ACA1_362670 (L8GHW3), ACA1_064840 (L8GXN2)
  choline + 2 reduced [2Fe-2S]-[ferredoxin] + O2 + 2 H(+) = betaine aldehyde hydrate + 2 oxidized [2Fe-2S]-[ferredoxin] + H2O [RHEA:17769]

Pathway: betaine biosynthesis via choline pathway (amine and polyamine biosynthesis) in Acanthamoeba castellanii str. Neff.
